Cholesterol metabolism in Podargus strigoides

Class: Steroid metabolism. Proteins placed by automatic annotation (unreviewed entries).

Member: adrenodoxin-NADP(+) reductase (EC 1.18.1.6). Genes: Fdxr (PODSTR_R11585, A0A7L4H9Q3)
  2 reduced [adrenodoxin] + NADP(+) + H(+) = 2 oxidized [adrenodoxin] + NADPH [RHEA:42312]
Other members. Genes: Star_0 (PODSTR_R08716, A0A7L4GU42), Star_1 (PODSTR_R00223, A0A7L4HDV1)
